Organism: Xenorhabdus stockiae. Proteins placed by automatic annotation (unreviewed entries).

Sub-pathway: phosphatidylethanolamine from CDP-diacylglycerol
Step 2 of 2: phosphatidylserine decarboxylase (EC 4.1.1.65). Genes: psd (Xsto_00825, A0A2D0KTV9)
  a 1,2-diacyl-sn-glycero-3-phospho-L-serine + H(+) = a 1,2-diacyl-sn-glycero-3-phosphoethanolamine + CO2 [RHEA:20828]

Pathway: phosphatidylethanolamine biosynthesis (phospholipid metabolism) in Xenorhabdus stockiae.
